Glycine biosynthesis in Micromonospora yangpuensis

Class: Amino-acid biosynthesis. Proteins placed by automatic annotation (unreviewed entries).

Sub-pathway: glycine from L-serine
Step 1 of 1: glycine hydroxymethyltransferase (EC 2.1.2.1). Genes: glyA (GA0070617_3274, A0A1C6URH4)
  (6R)-5,10-methylene-5,6,7,8-tetrahydrofolate + glycine + H2O = (6S)-5,6,7,8-tetrahydrofolate + L-serine [RHEA:15481]
